AGORA2 Staphylococcus xylosus DMB3 Bh1: Nucleotide salvage pathway
Organism: Staphylococcus xylosus DMB3 Bh1
4 reactions and 4 genes.

1. Adenine Phosphoribosyltransferase, EC 2.4.2.7, 2.4.2.8
   Adenine + 5-Phospho-alpha-D-ribose 1-diphosphate → AMP + Diphosphate  (cytosol)
   Genes: g.245259.CDS.1500
   Rhea 16612; KEGG R00190; MetaNetX MNXR95482

2. Guanine Phosphoribosyltransferase, EC 2.4.2.22, 2.4.2.7, 2.4.2.8
   Guanine + 5-Phospho-alpha-D-ribose 1-diphosphate → GMP + Diphosphate  (cytosol)
   Genes: g.245259.CDS.2320
   Rhea 25427; KEGG R01229; MetaNetX MNXR100409

3. Hypoxanthine Phosphoribosyltransferase (Hypoxanthine), EC 2.4.2.8
   Hypoxanthine + 5-Phospho-alpha-D-ribose 1-diphosphate → IMP + Diphosphate  (cytosol)
   Genes: g.245259.CDS.2320
   Rhea 17976; KEGG R01132; MetaNetX MNXR100752

4. uracil phosphoribosyltransferase, EC 2.4.2.9
   5-Phospho-alpha-D-ribose 1-diphosphate + uracil → Diphosphate + UMP  (cytosol)
   Genes: g.245259.CDS.1753 and (g.245259.CDS.64 or g.245259.CDS.1753)
   KEGG R00966; MetaNetX MNXR105142

Genes: g.245259.CDS.1500, g.245259.CDS.2320, g.245259.CDS.1753, g.245259.CDS.64